Glyoxylate and dicarboxylate metabolism - Acholeplasma brassicae
KEGG pathway abra00630
Organism: Acholeplasma brassicae (Prokaryotes > Bacteria > Mycoplasmatota > Acholeplasma)
The steps and any description are KEGG's general ones. This genome's genes are matched to them by orthology.
Class: Metabolism > Carbohydrate metabolism

[Reactions]
  Acetyl-CoA => Acetoacetyl-CoA. 2 Acetyl-CoA <=> CoA + Acetoacetyl-CoA (R00238, EC 2.3.1.9). Catalysed by acetyl-CoA C-acetyltransferase: atoB (BN85309340).
  (R)-3-Hydroxybutanoyl-CoA => Crotonoyl-CoA. (R)-3-Hydroxybutanoyl-CoA <=> Crotonoyl-CoA + H2O (R03027, EC 4.2.1.55). Catalysed by 3-hydroxybutyryl-CoA dehydratase: BN85306540.
  2-Phosphoglycolate => Glycolate. 2-Phosphoglycolate + H2O <=> Glycolate + Orthophosphate (R01334, EC 3.1.3.18). Catalysed by phosphoglycolate phosphatase: BN85306790, BN85303430.
  Glycine => L-Serine. 5,10-Methylenetetrahydrofolate + Glycine + H2O <=> Tetrahydrofolate + L-Serine (R00945, EC 2.1.2.1). Catalysed by glycine hydroxymethyltransferase: glyA (BN85302040).
  Glycine => Ammonia. Glycine + Tetrahydrofolate + NAD+ <=> 5,10-Methylenetetrahydrofolate + Ammonia + CO2 + NADH + H+ (R01221, EC 1.4.1.27). Catalysed by glycine cleavage system P protein (glycine dehydrogenase) subunit 1: gcvPA (BN85300380); glycine cleavage system P protein (glycine dehydrogenase) subunit 2: gcvPB (BN85300390); glycine cleavage system T protein (aminomethyltransferase): gcvT (BN85300360); glycine cleavage system H protein: gcvH (BN85300370).
  L-Glutamate => L-Glutamine. ATP + L-Glutamate + Ammonia <=> ADP + Orthophosphate + L-Glutamine (R00253, EC 6.3.1.2). Catalysed by glutamine synthetase: glnA (BN85301730).
  4-Hydroxy-2-oxoglutarate <=> Pyruvate + Glyoxylate (R00470, EC 4.1.3.42). Catalysed by 2-dehydro-3-deoxyphosphogluconate aldolase / (4S)-4-hydroxy-2-oxoglutarate aldolase: eda (BN85308520).
  N-Formylderivatives => Formate. L-Formylkynurenine + H2O <=> Formate + L-Kynurenine (R01959, EC 3.5.1.9). Catalysed by arylformamidase: BN85312620.
